Phosphatidylethanolamine biosynthesis in Vibrio rumoiensis 1S-45

Class: Phospholipid metabolism. Proteins placed by automatic annotation (unreviewed entries).

Sub-pathway: phosphatidylethanolamine from CDP-diacylglycerol
Step 2 of 2: phosphatidylserine decarboxylase (EC 4.1.1.65). Genes: psd (A1QC_03020, A0A1E5DYS5)
  a 1,2-diacyl-sn-glycero-3-phospho-L-serine + H(+) = a 1,2-diacyl-sn-glycero-3-phosphoethanolamine + CO2 [RHEA:20828]
